L-serine biosynthesis in Amphiprion percula

Class: Amino-acid biosynthesis. Proteins placed by automatic annotation (unreviewed entries).

Sub-pathway: L-serine from 3-phospho-D-glycerate
Step 1 of 3: phosphoglycerate dehydrogenase (EC 1.1.1.95). Genes: ENSAPEG00000020366.1 (A0A3P8U039)
  (2R)-3-phosphoglycerate + NAD(+) = 3-phosphooxypyruvate + NADH + H(+) [RHEA:12641]
Step 2 of 3: phosphoserine transaminase (EC 2.6.1.52). Genes: ENSAPEG00000014043.1 (A0A3P8T4X9)
  O-phospho-L-serine + 2-oxoglutarate = 3-phosphooxypyruvate + L-glutamate [RHEA:14329]
  4-(phosphooxy)-L-threonine + 2-oxoglutarate = (R)-3-hydroxy-2-oxo-4-phosphooxybutanoate + L-glutamate [RHEA:16573]
Step 3 of 3: phosphoserine phosphatase (EC 3.1.3.3). Genes: ENSAPEG00000013788.1 (A0A3P8T2I9)
  O-phospho-L-serine + H2O = L-serine + phosphate [RHEA:21208]
  O-phospho-D-serine + H2O = D-serine + phosphate [RHEA:24873]
